Path2Models BMID000000140829: Fructose and mannose metabolism
Organism: Borrelia garinii (strain PBi)
12 reactions and 17 genes.
The model assigns no subsystems; reactions are grouped by the KEGG pathway of their KEGG reaction, so a group may be only a fragment of its pathway. Arrows are two-way because the pipeline did not curate directions.

- D-fructofuranose 1,6-bisphosphate(4-) <-> D-glyceraldehyde 3-phosphate + glycerone phosphate in the intracellular. D-fructose-1,6-bisphosphate D-glyceraldehyde-3-phosphate-lyase (glycerone-phosphate-forming) (EC 4.1.2.13), encoded by fbaA [BG0453] or MetaCyc_BG0453_MONOMER.
- glycerone phosphate <-> D-glyceraldehyde 3-phosphate in the intracellular. D-glyceraldehyde-3-phosphate aldose-ketose-isomerase (EC 5.3.1.1), encoded by tpiA [BG0054] or MetaCyc_BG0054_MONOMER.
- D-glyceraldehyde + glycerone phosphate <-> D-fructofuranose 1-phosphate(2-) in the intracellular. D-Fructose 1-phosphate D-glyceraldehyde-3-phosphate-lyase (EC 4.1.2.13), encoded by fbaA [BG0453].
- 2 H(+) + Protein histidine + D-fructofuranose 1-phosphate(2-) <-> beta-D-fructofuranose + Protein N(pi)-phospho-L-histidine in the intracellular. Protein-N(pai)-phosphohistidine:sugar N(pai)-phosphotransferase (EC 2.7.1.69), encoded by BG_RS04725 [BG0410] or BG_RS03155 [BG0650].
- H(+) + ADP + D-fructofuranose 1-phosphate(2-) <-> beta-D-fructofuranose + ATP in the intracellular. ATP:D-fructose 1-phosphotransferase (EC 2.7.1.3), encoded by BG_RS04725 [BG0410] or BG_RS03155 [BG0650].
- H(+) + D-fructofuranose 1,6-bisphosphate(4-) + ADP <-> ATP + D-fructofuranose 1-phosphate(2-) in the intracellular. ATP:D-fructose-1-phosphate 6-phosphotransferase (EC 2.7.1.56), encoded by pfkB [BG0651] or MetaCyc_BG0651_MONOMER.
- H(+) + D-fructofuranose 1,6-bisphosphate(4-) + ADP <-> ATP + beta-D-fructofuranose 6-phosphate(2-) in the intracellular. ATP:D-fructose-6-phosphate 1-phosphotransferase (EC 2.7.1.11), encoded by BG_RS03650 [BG0749] or MetaCyc_BG0749_MONOMER.
- beta-D-fructofuranose 6-phosphate(2-) <-> D-mannopyranose 6-phosphate(2-) in the intracellular. D-mannose-6-phosphate aldose-ketose-isomerase (EC 5.3.1.8), encoded by manA [BG0409] or MetaCyc_BG0409_MONOMER.
- alpha-D-mannose 1-phosphate(2-) <-> D-mannopyranose 6-phosphate(2-) in the intracellular. D-mannose 6-phosphate 1,6-phosphomutase (EC 5.4.2.8), encoded by BG_RS04190 [BG0860] or MetaCyc_BG0860_MONOMER.
- H(+) + D-fructofuranose 1,6-bisphosphate(4-) + phosphate <-> diphosphate(3-) + beta-D-fructofuranose 6-phosphate(2-) in the intracellular. diphosphate:D-fructose-6-phosphate 1-phosphotransferase (EC 2.7.1.90), encoded by BG_RS00100 [BG0020] or BG_RS03650 [BG0749] or MetaCyc_BG0020_MONOMER or MetaCyc_BG0749_MONOMER.
- H2O + D-fructofuranose 1,6-bisphosphate(4-) <-> beta-D-fructofuranose 6-phosphate(2-) + phosphate in the intracellular. D-Fructose-1,6-bisphosphate 1-phosphohydrolase (EC 3.1.3.11), encoded by BG_RS03650 [BG0749].
- H(+) + GTP + alpha-D-mannose 1-phosphate(2-) <-> diphosphate(3-) + GDP-alpha-D-mannose in the intracellular. GTP:alpha-D-mannose-1-phosphate guanylyltransferase (EC 2.7.7.13), encoded by MetaCyc_BG0209_MONOMER.

Genes: fbaA, MetaCyc_BG0453_MONOMER, tpiA, MetaCyc_BG0054_MONOMER, BG_RS03650, MetaCyc_BG0749_MONOMER, BG_RS04725, BG_RS03155, manA, MetaCyc_BG0409_MONOMER, BG_RS04190, MetaCyc_BG0860_MONOMER, BG_RS00100, MetaCyc_BG0020_MONOMER, pfkB, MetaCyc_BG0651_MONOMER, MetaCyc_BG0209_MONOMER